Organism: Ovis aries

Ligands in cell-cell communication lists:
- CTHRC1: listed by ConnectomeDB2025; inferred from the human pair; PMID 18606138
- SMOC2: listed by ConnectomeDB2025; inferred from the human pair; PMID 30594556
- WNT1: listed by ConnectomeDB2025; inferred from the human pair; PMID 24873871
- WNT10B: listed by ConnectomeDB2025; inferred from the human pair; PMID 24873871, 30594556, 33497493
- WNT11: listed by ConnectomeDB2025; inferred from the human pair; PMID 29717114
- WNT2 (Protein Wnt-2): listed by ConnectomeDB2025; inferred from the human pair; PMID 24873871
- WNT2B: listed by ConnectomeDB2025; inferred from the human pair; PMID 39229119
- WNT3A: listed by ConnectomeDB2025; inferred from the human pair; PMID 21128903, 21665003, 24873871, 30594556
- WNT4: listed by ConnectomeDB2025; inferred from the human pair; PMID 15265686, 21541287, 24873871, 31216173
- WNT5A: listed by ConnectomeDB2025; inferred from the human pair; PMID 21665003, 24873871, 39174501
- WNT7A: listed by ConnectomeDB2025; inferred from the human pair; PMID 24873871
- WNT9B: listed by ConnectomeDB2025; inferred from the human pair; PMID 24873871

Receptor: FZD6